Organism: Brachypodium distachyon
Source: MapMan bin assignment (PLAZA 5.0)

Genes assigned to this bin (3):
- LOC100822964 (protein transport protein Sec61 subunit beta)
- LOC100837991 (protein transport protein Sec61 subunit beta)
- LOC100845129 (protein transport protein Sec61 subunit beta)

MapMan bin: Protein translocation > endoplasmic reticulum > co-translational insertion system > Sec61 subcomplex > subunit beta
Identifier: 23.3.1.3.2
Parent bin: Protein translocation > endoplasmic reticulum > co-translational insertion system > Sec61 subcomplex
